Organism: Vicia faba var. faba

Inferred computationally, by protein orthology, from the curated rice pathway; names of forms and residue numbers follow that pathway's proteins.

Steps:

(1) pyruvate + CoA-SH + NAD+ => acetyl-CoA + CO2 + NADH + H+
Reaction: PYR + CoA-SH + NAD+ → Ac-CoA + CO2 + NADH + H+
Takes place in: mitochondrial matrix
Enzyme or catalyst: PDH complex, obsolete pyruvate dehydrogenase activity
Where:
  PYR = pyruvate
  CoA-SH = coenzyme A(4-)
  Ac-CoA = acetyl-CoA(4-)
  PDH complex = complex of 12 LPD E3:FAD complex, 20 PDH E1 heterotetramer, 20 PDH E2 trimer
  LPD E3:FAD complex = complex of FAD, LPDE3-1 (LOC_OS01G22520.1) (Vfaba.Hedin2.R1.4g200360)
  PDH E1 heterotetramer = complex of 2 Ghost homologue of PDHE1A, 2 Ghost homologue of PDHE1B, 2 FAD
  PDH E2 trimer = complex of 3 Ghost homologue of PDHE2
Leads on, in another pathway, to: oxaloacetate + acetyl-CoA + H2O => citrate + CoA-SH

Genes (1): Vfaba.Hedin2.R1.4g200360

These steps make up the pathway: Mitochondrial pyruvate metabolism
Plant Reactome R-VFA-1119351; GO: pyruvate catabolic process (GO:0042867)

Part of: Generation of precursor metabolites and energy